Reactions with no subsystem in Rhodococcus opacus (strain B4) (part 5 of 10)
Subsystem of Path2Models BMID000000141993, a genome-scale metabolic model of Rhodococcus opacus (strain B4). It holds 990 reactions and 1273 genes.

445. MNXR22956_i, EC 4.2.1.17
   a cis-2-enoyl-CoA + H2O <=> a (3R)-3-hydroxyacyl-CoA  (intracellular)
   Genes: MetaCyc_GH0Q_8051_MONOMER or MetaCyc_GH0Q_8071_MONOMER or MetaCyc_GH0Q_206_MONOMER or MetaCyc_GH0Q_1231_MONOMER or MetaCyc_GH0Q_1826_MONOMER or MetaCyc_GH0Q_2387_MONOMER or MetaCyc_GH0Q_2485_MONOMER or MetaCyc_GH0Q_2613_MONOMER or MetaCyc_GH0Q_2645_MONOMER or MetaCyc_GH0Q_2717_MONOMER or MetaCyc_GH0Q_3063_MONOMER or MetaCyc_GH0Q_3657_MONOMER or MetaCyc_GH0Q_3786_MONOMER or MetaCyc_GH0Q_3855_MONOMER or MetaCyc_GH0Q_4201_MONOMER or MetaCyc_GH0Q_4346_MONOMER or MetaCyc_GH0Q_4484_MONOMER or MetaCyc_GH0Q_4577_MONOMER or MetaCyc_GH0Q_4649_MONOMER or MetaCyc_GH0Q_4693_MONOMER or MetaCyc_GH0Q_5225_MONOMER or MetaCyc_GH0Q_5291_MONOMER or MetaCyc_GH0Q_5925_MONOMER or MetaCyc_GH0Q_5938_MONOMER or MetaCyc_GH0Q_6130_MONOMER or MetaCyc_GH0Q_6365_MONOMER or MetaCyc_GH0Q_6614_MONOMER or MetaCyc_GH0Q_7210_MONOMER or MetaCyc_GH0Q_1261_MONOMER or MetaCyc_GH0Q_1631_MONOMER or MetaCyc_GH0Q_1639_MONOMER or MetaCyc_GH0Q_1793_MONOMER or MetaCyc_GH0Q_1814_MONOMER or MetaCyc_GH0Q_2024_MONOMER or MetaCyc_GH0Q_2027_MONOMER or MetaCyc_GH0Q_2045_MONOMER or MetaCyc_GH0Q_2389_MONOMER or MetaCyc_GH0Q_2504_MONOMER or MetaCyc_GH0Q_2515_MONOMER or MetaCyc_GH0Q_2609_MONOMER or MetaCyc_GH0Q_2611_MONOMER or MetaCyc_GH0Q_2644_MONOMER or MetaCyc_GH0Q_2844_MONOMER or MetaCyc_GH0Q_2915_MONOMER or MetaCyc_GH0Q_3099_MONOMER or MetaCyc_GH0Q_3436_MONOMER or MetaCyc_GH0Q_3453_MONOMER or MetaCyc_GH0Q_3845_MONOMER or MetaCyc_GH0Q_3847_MONOMER or MetaCyc_GH0Q_4534_MONOMER or MetaCyc_GH0Q_4611_MONOMER or MetaCyc_GH0Q_4626_MONOMER or MetaCyc_GH0Q_4629_MONOMER or MetaCyc_GH0Q_4630_MONOMER or MetaCyc_GH0Q_4788_MONOMER or MetaCyc_GH0Q_4825_MONOMER or MetaCyc_GH0Q_4880_MONOMER or MetaCyc_GH0Q_5140_MONOMER or MetaCyc_GH0Q_6217_MONOMER or MetaCyc_GH0Q_6554_MONOMER or MetaCyc_GH0Q_7156_MONOMER or MetaCyc_GH0Q_7206_MONOMER or MetaCyc_GH0Q_7230_MONOMER or MetaCyc_GH0Q_7258_MONOMER or MetaCyc_GH0Q_7264_MONOMER or MetaCyc_GH0Q_7267_MONOMER or MetaCyc_GH0Q_7995_MONOMER or MetaCyc_GH0Q_8012_MONOMER or MetaCyc_GH0Q_8037_MONOMER

446. MNXR20070_i, EC 1.3.3.6
   dioxygen + acyl-CoA <=> hydrogen peroxide + a trans-2-enoyl-CoA  (intracellular)
   Genes: MetaCyc_GH0Q_1742_MONOMER

447. MNXR22990_i, EC 1.3.1.34
   H(+) + NADPH + a trans-2,trans-4-dienoyl-CoA <=> a trans-2-enoyl-CoA + NADP(+)  (intracellular)
   Genes: MetaCyc_GH0Q_1138_MONOMER or MetaCyc_GH0Q_4636_MONOMER or MetaCyc_GH0Q_5825_MONOMER

448. MNXR23869_i, EC 1.3.1.39
   H(+) + NADPH + a trans oct-2-enoyl-[acp] <=> NADP(+) + an octanoyl-[acp]  (intracellular)
   Genes: MetaCyc_GH0Q_1149_MONOMER

449. MNXR63794_i, EC 2.3.1.41
   H(+) + an octanoyl-[acp] + malonyl-CoA <=> CoA + CO(2) + a 3-oxo-decanoyl-[acp]  (intracellular)
   Genes: MetaCyc_GH0Q_986_MONOMER or MetaCyc_GH0Q_1149_MONOMER

450. MNXR23871_i, EC 1.1.1.100
   H(+) + NADPH + a 3-oxo-decanoyl-[acp] <=> NADP(+) + an (R)-3-hydroxydecanoyl-[acp]  (intracellular)

451. MNXR20342_i, EC 4.2.1.59
   H2O + a trans-Δ2-decenoyl-[acp] <=> an (R)-3-hydroxydecanoyl-[acp]  (intracellular)
   Genes: MetaCyc_GH0Q_905_MONOMER or MetaCyc_GH0Q_906_MONOMER or MetaCyc_GH0Q_2393_MONOMER or MetaCyc_GH0Q_7167_MONOMER

452. MNXR23872_i, EC 1.3.1.39
   H(+) + NADPH + a trans-Δ2-decenoyl-[acp] <=> NADP(+) + a decanoyl-[acp]  (intracellular)
   Genes: MetaCyc_GH0Q_1149_MONOMER

453. MNXR63795_i, EC 2.3.1.41
   H(+) + a decanoyl-[acp] + malonyl-CoA <=> CoA + CO(2) + a 3-oxo-dodecanoyl-[acp]  (intracellular)
   Genes: MetaCyc_GH0Q_986_MONOMER or MetaCyc_GH0Q_1149_MONOMER

454. MNXR23874_i, EC 1.1.1.100
   H(+) + NADPH + a 3-oxo-dodecanoyl-[acp] <=> a (R)-3-hydroxydodecanoyl-[acp] + NADP(+)  (intracellular)

455. MNXR23875_i, EC 4.2.1.59
   H2O + a trans dodec-2-enoyl-[acp] <=> a (R)-3-hydroxydodecanoyl-[acp]  (intracellular)
   Genes: MetaCyc_GH0Q_1149_MONOMER

456. MNXR23862_i, EC 1.3.1.39
   H(+) + NADPH + a crotonyl-[acp] <=> NADP(+) + a butyryl-[acp]  (intracellular)
   Genes: MetaCyc_GH0Q_1149_MONOMER

457. MNXR63792_i, EC 2.3.1.41
   H(+) + a butyryl-[acp] + malonyl-CoA <=> CoA + CO(2) + a 3-oxo-hexanoyl-[acp]  (intracellular)
   Genes: MetaCyc_GH0Q_986_MONOMER or MetaCyc_GH0Q_1149_MONOMER

458. MNXR23864_i, EC 1.1.1.100
   H(+) + NADPH + a 3-oxo-hexanoyl-[acp] <=> an (R)-3-hydroxyhexanoyl-[acp] + NADP(+)  (intracellular)

459. MNXR23865_i, EC 4.2.1.59
   H2O + a trans hex-2-enoyl-[acp] <=> an (R)-3-hydroxyhexanoyl-[acp]  (intracellular)
   Genes: MetaCyc_GH0Q_1149_MONOMER

460. MNXR23880_i, EC 1.3.1.39
   H(+) + NADPH + a trans tetradec-2-enoyl-[acp] <=> NADP(+) + a myristoyl-[acp]  (intracellular)
   Genes: MetaCyc_GH0Q_1149_MONOMER

461. MNXR37885_i, EC 2.3.1.41
   CO(2) + a 3-oxo-palmitoyl-[acp] + holo-[acyl-carrier protein] <=> a myristoyl-[acp] + a malonyl-[acp]  (intracellular)
   Genes: MetaCyc_GH0Q_986_MONOMER

462. MNXR64046_i, EC 2.3.1.179
   a cis,cis-delta11,23-C42:2-[acp] + a malonyl-[acp] <=> a cis,cis-delta13,25-3-oxo-C44:2-[acp] + CO(2) + holo-[acyl-carrier protein]  (intracellular)
   Genes: MetaCyc_GH0Q_931_MONOMER or MetaCyc_GH0Q_1252_MONOMER

463. MNXR64031_i, EC 1.1.1.100
   H(+) + a cis,cis-delta13,25-3-oxo-C44:2-[acp] + NADPH <=> a cis,cis-delta13,25-3-hydroxyC44:2-[acp] + NADP(+)  (intracellular)
   Genes: MetaCyc_GH0Q_1341_MONOMER or MetaCyc_GH0Q_1816_MONOMER or MetaCyc_GH0Q_2082_MONOMER or MetaCyc_GH0Q_2392_MONOMER or MetaCyc_GH0Q_2751_MONOMER or MetaCyc_GH0Q_4434_MONOMER or MetaCyc_GH0Q_4620_MONOMER or MetaCyc_GH0Q_4697_MONOMER or MetaCyc_GH0Q_5292_MONOMER or MetaCyc_GH0Q_7057_MONOMER

464. MNXR23883_i, EC 1.3.1.39
   H(+) + NADPH + a trans hexadecenoyl-[acp] <=> a palmitoyl-[acp] + NADP(+)  (intracellular)
   Genes: MetaCyc_GH0Q_1149_MONOMER

465. MNXR38007_i, EC 2.3.1.51
   1-palmitoyl-sn-glycerol 3-phosphate + a palmitoyl-[acp] <=> dipalmitoyl phosphatidate + holo-[acyl-carrier protein]  (intracellular)
   Genes: MetaCyc_GH0Q_5754_MONOMER or MetaCyc_GH0Q_6566_MONOMER

466. MNXR64060_i, EC 2.3.1.179
   a cis,cis-delta13,25-C44:2-[acp] + a malonyl-[acp] <=> a cis,cis-delta15,27-3-oxo-C46:2-[acp] + CO(2) + holo-[acyl-carrier protein]  (intracellular)
   Genes: MetaCyc_GH0Q_931_MONOMER or MetaCyc_GH0Q_1252_MONOMER

467. MNXR64065_i, EC 1.1.1.100
   H(+) + a cis,cis-delta15,27-3-oxo-C46:2-[acp] + NADPH <=> a cis,cis-delta15,27-3-hydroxyC46:2-[acp] + NADP(+)  (intracellular)
   Genes: MetaCyc_GH0Q_1341_MONOMER or MetaCyc_GH0Q_1816_MONOMER or MetaCyc_GH0Q_2082_MONOMER or MetaCyc_GH0Q_2392_MONOMER or MetaCyc_GH0Q_2751_MONOMER or MetaCyc_GH0Q_4434_MONOMER or MetaCyc_GH0Q_4620_MONOMER or MetaCyc_GH0Q_4697_MONOMER or MetaCyc_GH0Q_5292_MONOMER or MetaCyc_GH0Q_7057_MONOMER

468. MNXR23876_i, EC 1.3.1.39
   H(+) + NADPH + a trans dodec-2-enoyl-[acp] <=> NADP(+) + a dodecanoyl-[acp]  (intracellular)
   Genes: MetaCyc_GH0Q_1149_MONOMER

469. MNXR37884_i, EC 2.3.1.41
   CO(2) + a 3-oxo-myristoyl-[acp] + holo-[acyl-carrier protein] <=> a dodecanoyl-[acp] + a malonyl-[acp]  (intracellular)

470. MNXR64087_i, EC 2.3.1.179
   a cis,cis-delta17,29-C48:2-[acp] + a malonyl-[acp] <=> a cis,cis-delta19,31-3-oxo-C50:2-[acp] + CO(2) + holo-[acyl-carrier protein]  (intracellular)
   Genes: MetaCyc_GH0Q_931_MONOMER or MetaCyc_GH0Q_1252_MONOMER

471. MNXR64091_i, EC 1.1.1.100
   H(+) + a cis,cis-delta19,31-3-oxo-C50:2-[acp] + NADPH <=> a cis,cis-delta19,31-3-hydroxyC50:2-[acp] + NADP(+)  (intracellular)
   Genes: MetaCyc_GH0Q_1341_MONOMER or MetaCyc_GH0Q_1816_MONOMER or MetaCyc_GH0Q_2082_MONOMER or MetaCyc_GH0Q_2392_MONOMER or MetaCyc_GH0Q_2751_MONOMER or MetaCyc_GH0Q_4434_MONOMER or MetaCyc_GH0Q_4620_MONOMER or MetaCyc_GH0Q_4697_MONOMER or MetaCyc_GH0Q_5292_MONOMER or MetaCyc_GH0Q_7057_MONOMER

472. MNXR20331_i, EC 1.3.1.10
   H(+) + a trans-2-enoyl-[acyl-carrier protein] + NADPH <=> NADP(+) + a 2,3,4-saturated fatty acyl-[acp]  (intracellular)
   Genes: MetaCyc_GH0Q_1149_MONOMER

473. MNXR36837_i, EC 2.3.1.41
   CO(2) + a 3-oxoacyl-[acp] + holo-[acyl-carrier protein] <=> a 2,3,4-saturated fatty acyl-[acp] + a malonyl-[acp]  (intracellular)
   Genes: MetaCyc_GH0Q_986_MONOMER or MetaCyc_GH0Q_1149_MONOMER

474. MNXR20330_i, EC 1.3.1.9
   H(+) + NADH(2-) + a trans-2-enoyl-[acyl-carrier protein] <=> a 2,3,4-saturated fatty acyl-[acp] + NAD(+)  (intracellular)
   Genes: MetaCyc_GH0Q_7058_MONOMER

475. MNXR23949_i, EC 1.3.1.9
   H(+) + NADH(2-) + a trans hex-2-enoyl-[acp] <=> a hexanoyl-[acp] + NAD(+)  (intracellular)

476. MNXR63793_i, EC 2.3.1.41
   H(+) + a hexanoyl-[acp] + malonyl-CoA <=> CoA + CO(2) + a 3-oxo-octanoyl-[acp]  (intracellular)
   Genes: MetaCyc_GH0Q_986_MONOMER or MetaCyc_GH0Q_1149_MONOMER

477. MNXR23868_i, EC 1.1.1.100
   H(+) + NADPH + a 3-oxo-octanoyl-[acp] <=> a (R)-3-hydroxyoctanoyl-[acp] + NADP(+)  (intracellular)

478. MNXR20007_i, EC 4.2.1.59
   H2O + a trans oct-2-enoyl-[acp] <=> a (R)-3-hydroxyoctanoyl-[acp]  (intracellular)

479. MNXR23866_i, EC 1.3.1.39
   H(+) + NADPH + a trans hex-2-enoyl-[acp] <=> NADP(+) + a hexanoyl-[acp]  (intracellular)

480. MNXR37881_i, EC 2.3.1.41
   CO(2) + a 3-oxo-octanoyl-[acp] + holo-[acyl-carrier protein] <=> a malonyl-[acp] + a hexanoyl-[acp]  (intracellular)

481. MNXR64055_i, EC 2.3.1.179
   a cis,cis-delta17,35-C54:2-[acp] + a malonyl-[acp] <=> a cis,cis-delta19,37-3-oxo-C56:2-[acp] + CO(2) + holo-[acyl-carrier protein]  (intracellular)
   Genes: MetaCyc_GH0Q_931_MONOMER or MetaCyc_GH0Q_1252_MONOMER

482. MNXR64059_i, EC 1.1.1.100
   H(+) + a cis,cis-delta19,37-3-oxo-C56:2-[acp] + NADPH <=> a cis,cis-delta19,37-3-hydroxy-C56:2-[acp] + NADP(+)  (intracellular)
   Genes: MetaCyc_GH0Q_1341_MONOMER or MetaCyc_GH0Q_1816_MONOMER or MetaCyc_GH0Q_2082_MONOMER or MetaCyc_GH0Q_2392_MONOMER or MetaCyc_GH0Q_2751_MONOMER or MetaCyc_GH0Q_4434_MONOMER or MetaCyc_GH0Q_4620_MONOMER or MetaCyc_GH0Q_4697_MONOMER or MetaCyc_GH0Q_5292_MONOMER or MetaCyc_GH0Q_7057_MONOMER

483. MNXR62516_i, EC 1.2.1.-
   H(+) + H(+) + apo-4'-lycopenoate + NADPH <=> apo-4'-lycopenal + H2O + NADP(+)  (intracellular)
   Genes: MetaCyc_GH0Q_8023_MONOMER or MetaCyc_GH0Q_8040_MONOMER or MetaCyc_GH0Q_7440_MONOMER or MetaCyc_GH0Q_7613_MONOMER or MetaCyc_GH0Q_112_MONOMER or MetaCyc_GH0Q_122_MONOMER or MetaCyc_GH0Q_499_MONOMER or MetaCyc_GH0Q_507_MONOMER or MetaCyc_GH0Q_536_MONOMER or MetaCyc_GH0Q_1485_MONOMER or MetaCyc_GH0Q_1692_MONOMER or MetaCyc_GH0Q_1800_MONOMER or MetaCyc_GH0Q_1808_MONOMER or MetaCyc_GH0Q_2357_MONOMER or MetaCyc_GH0Q_2370_MONOMER or MetaCyc_GH0Q_2444_MONOMER or MetaCyc_GH0Q_2551_MONOMER or MetaCyc_GH0Q_2613_MONOMER or MetaCyc_GH0Q_2720_MONOMER or MetaCyc_GH0Q_2786_MONOMER or MetaCyc_GH0Q_2830_MONOMER or MetaCyc_GH0Q_2882_MONOMER or MetaCyc_GH0Q_2896_MONOMER or MetaCyc_GH0Q_3045_MONOMER or MetaCyc_GH0Q_3194_MONOMER or MetaCyc_GH0Q_3227_MONOMER or MetaCyc_GH0Q_3872_MONOMER or MetaCyc_GH0Q_4318_MONOMER or MetaCyc_GH0Q_4540_MONOMER or MetaCyc_GH0Q_4567_MONOMER or MetaCyc_GH0Q_4604_MONOMER or MetaCyc_GH0Q_4720_MONOMER or MetaCyc_GH0Q_4799_MONOMER or MetaCyc_GH0Q_5275_MONOMER or MetaCyc_GH0Q_5623_MONOMER or MetaCyc_GH0Q_5707_MONOMER or MetaCyc_GH0Q_5824_MONOMER or MetaCyc_GH0Q_6214_MONOMER or MetaCyc_GH0Q_6755_MONOMER or MetaCyc_GH0Q_7171_MONOMER or MetaCyc_GH0Q_7195_MONOMER

484. MNXR62989_i, EC 1.1.1.100
   H(+) + NADPH + 3-oxo-docosapentaenoyl-CoA <=> NADP(+) + 3-hydroxy-docosapentaenoyl-CoA  (intracellular)
   Genes: MetaCyc_GH0Q_1341_MONOMER or MetaCyc_GH0Q_1816_MONOMER or MetaCyc_GH0Q_2082_MONOMER or MetaCyc_GH0Q_2392_MONOMER or MetaCyc_GH0Q_2751_MONOMER or MetaCyc_GH0Q_4434_MONOMER or MetaCyc_GH0Q_4620_MONOMER or MetaCyc_GH0Q_4697_MONOMER or MetaCyc_GH0Q_5292_MONOMER or MetaCyc_GH0Q_7057_MONOMER

485. MNXR21506_i, EC 1.1.1.100
   H(+) + a 3-oxo-glutaryl-[acp] methyl ester + NADPH <=> a 3R-hydroxyglutaryl-[acp] methyl ester + NADP(+)  (intracellular)
   Genes: MetaCyc_GH0Q_1341_MONOMER or MetaCyc_GH0Q_1816_MONOMER or MetaCyc_GH0Q_2082_MONOMER or MetaCyc_GH0Q_2392_MONOMER or MetaCyc_GH0Q_2751_MONOMER or MetaCyc_GH0Q_4434_MONOMER or MetaCyc_GH0Q_4620_MONOMER or MetaCyc_GH0Q_4697_MONOMER or MetaCyc_GH0Q_5292_MONOMER or MetaCyc_GH0Q_7057_MONOMER

486. MNXR21507_i, EC 4.2.1.59
   a 3R-hydroxyglutaryl-[acp] methyl ester <=> an enoylglutaryl-[acp] methyl ester + H2O  (intracellular)

487. MNXR21508_i, EC 1.3.1.10
   H(+) + an enoylglutaryl-[acp] methyl ester + NADPH <=> a glutaryl-[acp] methyl ester + NADP(+)  (intracellular)

488. MNXR37413_i, EC 2.3.1.41
   a 3-oxo-pimelyl-[acp] methyl ester + CO(2) + holo-[acyl-carrier protein] <=> a glutaryl-[acp] methyl ester + a malonyl-[acp]  (intracellular)
   Genes: MetaCyc_GH0Q_986_MONOMER

489. MNXR64023_i, EC 2.3.1.179
   a cis,cis-delta7,19-C38:2-[acp] + a malonyl-[acp] <=> a cis,cis-delta9,21-3-oxo-C40:2-[acp] + CO(2) + holo-[acyl-carrier protein]  (intracellular)
   Genes: MetaCyc_GH0Q_931_MONOMER or MetaCyc_GH0Q_1252_MONOMER

490. MNXR64037_i, EC 1.1.1.100
   H(+) + a cis,cis-delta9,21-3-oxo-C40:2-[acp] + NADPH <=> a cis,cis-delta9,21-3-hydroxyC40:2-[acp] + NADP(+)  (intracellular)
   Genes: MetaCyc_GH0Q_1341_MONOMER or MetaCyc_GH0Q_1816_MONOMER or MetaCyc_GH0Q_2082_MONOMER or MetaCyc_GH0Q_2392_MONOMER or MetaCyc_GH0Q_2751_MONOMER or MetaCyc_GH0Q_4434_MONOMER or MetaCyc_GH0Q_4620_MONOMER or MetaCyc_GH0Q_4697_MONOMER or MetaCyc_GH0Q_5292_MONOMER or MetaCyc_GH0Q_7057_MONOMER

491. MNXR19616_i, EC 1.1.1.100
   H(+) + NADPH + a 3-oxoacyl-[acp] <=> NADP(+) + a (3R)-3-hydroxyacyl-[acyl-carrier protein]  (intracellular)
   Genes: MetaCyc_GH0Q_1149_MONOMER or MetaCyc_GH0Q_1341_MONOMER or MetaCyc_GH0Q_1816_MONOMER or MetaCyc_GH0Q_2082_MONOMER or MetaCyc_GH0Q_2392_MONOMER or MetaCyc_GH0Q_2751_MONOMER or MetaCyc_GH0Q_4434_MONOMER or MetaCyc_GH0Q_4620_MONOMER or MetaCyc_GH0Q_4697_MONOMER or MetaCyc_GH0Q_5292_MONOMER or MetaCyc_GH0Q_7057_MONOMER

492. MNXR19611_i, EC 4.2.1.59
   H2O + a trans-2-enoyl-[acyl-carrier protein] <=> a (3R)-3-hydroxyacyl-[acyl-carrier protein]  (intracellular)
   Genes: MetaCyc_GH0Q_1682_MONOMER or MetaCyc_GH0Q_1149_MONOMER

493. MNXR23888_i, EC 1.1.1.100
   H(+) + a 3-oxo-petroslinoyl-[acp] + NADPH <=> a (R)-3-hydroxypetroselinoyl-[acp] + NADP(+)  (intracellular)

494. MNXR23889_i, EC 4.2.1.-
   a petrosel-2-enoyl-[acp] + H2O <=> a (R)-3-hydroxypetroselinoyl-[acp]  (intracellular)

495. MNXR64039_i, EC 1.1.1.100
   H(+) + a cis-delta13-3-oxo-C32:1-[acp] + NADPH <=> a cis-delta13-3-hydroxyC32:1-[acp] + NADP(+)  (intracellular)

496. MNXR64051_i, EC 1.1.1.100
   H(+) + a cis-delta15-3-oxo-C34:1-[acp] + NADPH <=> a cis-delta15-3-hydroxyC34:1-[acp] + NADP(+)  (intracellular)

497. MNXR64073_i, EC 1.1.1.100
   H(+) + a cis,cis-delta9,27-3-oxo-C46:2-[acp] + NADPH <=> a cis,cis-delta9,27-3-hydroxyC46:2-[acp] + NADP(+)  (intracellular)
   Genes: MetaCyc_GH0Q_1341_MONOMER or MetaCyc_GH0Q_1816_MONOMER or MetaCyc_GH0Q_2082_MONOMER or MetaCyc_GH0Q_2392_MONOMER or MetaCyc_GH0Q_2751_MONOMER or MetaCyc_GH0Q_4434_MONOMER or MetaCyc_GH0Q_4620_MONOMER or MetaCyc_GH0Q_4697_MONOMER or MetaCyc_GH0Q_5292_MONOMER or MetaCyc_GH0Q_7057_MONOMER

498. MNXR64052_i, EC 1.1.1.100
   H(+) + a cis-delta7-3-oxo-C26:1-[acp] + NADPH <=> a cis-delta7-3-hydroxyC26:1-[acp] + NADP(+)  (intracellular)

499. MNXR23878_i, EC 1.1.1.100
   H(+) + NADPH + a 3-oxo-myristoyl-[acp] <=> NADP(+) + an (3R)-3-hydroxymyristoyl-[acp]  (intracellular)

500. MNXR23879_i, EC 4.2.1.59
   H2O + a trans tetradec-2-enoyl-[acp] <=> an (3R)-3-hydroxymyristoyl-[acp]  (intracellular)

501. MNXR5632_i, EC 1.1.1.-, 1.1.1.42
   H(+) + oxalatosuccinate(3-) + NADPH <=> D-threo-isocitrate(3-) + NADP(+)  (intracellular)
   Genes: MetaCyc_GH0Q_4800_MONOMER or MetaCyc_GH0Q_6343_MONOMER

502. MNXR444_i, EC 4.2.1.3
   H2O + cis-aconitate(3-) <=> D-threo-isocitrate(3-)  (intracellular)
   Genes: MetaCyc_GH0Q_66_MONOMER or MetaCyc_GH0Q_2137_MONOMER or MetaCyc_GH0Q_7051_MONOMER

503. RXN-14047
   citrate <=> D-threo-isocitrate(3-)  (intracellular)
   Genes: MetaCyc_GH0Q_66_MONOMER or MetaCyc_GH0Q_2137_MONOMER or MetaCyc_GH0Q_7051_MONOMER

504. MNXR3074_i, EC 4.1.3.1
   D-threo-isocitrate(3-) <=> succinate(2-) + glyoxylate  (intracellular)
   Genes: MetaCyc_GH0Q_1865_MONOMER

505. MNXR62931_i, EC 1.4.3.19
   H(+) + 2-iminoacetate + H2O <=> NH4(+) + glyoxylate  (intracellular)

506. MNXR22522_i
   2 H2O + acetyl-CoA(4-) <=> 5 H(+) + CoA + glyoxylate  (intracellular)

507. MNXR21402_i
   N-acetylmuramoyl-L-alanyl-D-isoglutaminyl-N-(β-D-asparatyl)-L-lysyl-D-alanine-diphosphoundecaprenyl-N-acetylglucosamine + NH4(+) <=> N-acetylmuramoyl-L-alanyl-D-isoglutaminyl-N-(β-D-asparaginyl)-L-lysyl-D-alanine-diphosphoundecaprenyl-N-acetylglucosamine + H2O  (intracellular)

508. MNXR62355_i, EC 2.4.1.129
   H(+) + a peptidoglycan dimer (tetrapeptide) + Undecaprenyl diphosphate <=> 2 N-acetylmuramoyl-L-alanyl-D-isoglutaminyl-N-(β-D-asparaginyl)-L-lysyl-D-alanine-diphosphoundecaprenyl-N-acetylglucosamine  (intracellular)
   Genes: MetaCyc_GH0Q_827_MONOMER

509. MNXR21404_i
   H(+) + N-acetylmuramoyl-L-alanyl-D-glutamyl-L-lysyl-D-alanine-diphosphoundecaprenyl-N-acetylglucosamine + NH4(+) <=> H(+) + N-acetylmuramoyl-L-alanyl-D-isoglutaminyl-L-lysyl-D-alanyl-diphosphoundecaprenyl-N-acetylglucosamine + H2O  (intracellular)

510. MNXR21403_i, EC 6.3.1.12
   H(+) + N-acetylmuramoyl-L-alanyl-D-isoglutaminyl-N-(β-D-asparatyl)-L-lysyl-D-alanine-diphosphoundecaprenyl-N-acetylglucosamine + ADP + phosphate <=> N-acetylmuramoyl-L-alanyl-D-isoglutaminyl-L-lysyl-D-alanyl-diphosphoundecaprenyl-N-acetylglucosamine + ATP + D-aspartate(1-)  (intracellular)

511. pyridoxal 5'-phosphate synthase (glutamine hydrolyzing) (MNXR57584_i), EC 4.3.3.6
   H(+) + pyridoxal 5'-phosphate + 4 H2O + phosphate <=> NH4(+) + D-glyceraldehyde 3-phosphate + D-ribose 5-phosphate  (intracellular)
   Genes: MetaCyc_GH0Q_6919_MONOMER

512. pyridoxal 5'-phosphate synthase (glutamine hydrolyzing) (MNXR59040_i), EC 4.3.3.6
   H(+) + pyridoxal 5'-phosphate + 3 H2O + L-glutamate + phosphate <=> L-glutamine zwitterion + D-glyceraldehyde 3-phosphate + D-ribose 5-phosphate  (intracellular)
   Genes: MetaCyc_GH0Q_6919_MONOMER

513. MNXR36807_i, EC 2.6.1.50
   1-ammonio-1-deoxy-scyllo-inositol + 2-oxoglutaramate <=> L-glutamine zwitterion + 2D-2,3,5/4,6-pentahydroxycyclohexanone  (intracellular)

514. R07641 (MNXR1067_i), EC 6.3.4.16, 6.3.5.5
   2 H(+) + carbamoyl phosphate(2-) + 2 ADP + phosphate <=> NH4(+) + 2 ATP + bicarbonate  (intracellular)
   Genes: MetaCyc_GH0Q_6988_MONOMER or MetaCyc_GH0Q_6989_MONOMER

515. MNXR62080_i, EC 6.4.1.3
   H(+) + ADP + phosphate + (S)-methylmalonyl-CoA <=> ATP + bicarbonate + propanoyl-CoA  (intracellular)
   Genes: MetaCyc_GH0Q_932_MONOMER or MetaCyc_GH0Q_3147_MONOMER or MetaCyc_GH0Q_3589_MONOMER or MetaCyc_GH0Q_6402_MONOMER

516. MNXR6776_i, EC 4.1.1.31
   oxaloacetate + phosphate <=> bicarbonate + phosphoenolpyruvate  (intracellular)
   Genes: MetaCyc_GH0Q_7018_MONOMER

517. MNXR61613_i, EC 2.7.3.9
   pyruvate + 3'-phospho-L-histidine <=> a [protein]-L-histidine + phosphoenolpyruvate  (intracellular)
   Genes: MetaCyc_GH0Q_1271_MONOMER or MetaCyc_GH0Q_6821_MONOMER

518. MNXR62005_i, EC 2.7.1.69
   3'-phospho-L-histidine + alpha-lactose <=> lactose 6-phosphate + a [protein]-L-histidine  (intracellular)
   Genes: MetaCyc_GH0Q_1274_MONOMER or MetaCyc_GH0Q_1275_MONOMER or MetaCyc_GH0Q_6818_MONOMER

519. MNXR61950_i, EC 2.7.1.69
   H2O + a [protein]-L-histidine + D-fructofuranose 1-phosphate(2-) <=> keto-D-fructose + 3'-phospho-L-histidine  (intracellular)
   Genes: MetaCyc_GH0Q_1274_MONOMER or MetaCyc_GH0Q_1275_MONOMER or MetaCyc_GH0Q_6818_MONOMER

520. MNXR37417_i, EC 2.7.1.4
   H(+) + ADP + beta-D-fructofuranose 6-phosphate(2-) <=> keto-D-fructose + ATP  (intracellular)
   Genes: MetaCyc_GH0Q_2533_MONOMER

521. MNXR61610_i, EC 2.7.1.69
   sucrose + 3'-phospho-L-histidine <=> a [protein]-L-histidine + sugar phosphate  (intracellular)
   Genes: MetaCyc_GH0Q_1274_MONOMER or MetaCyc_GH0Q_1275_MONOMER or MetaCyc_GH0Q_6818_MONOMER

522. MNXR62672_i, EC 2.3.1.176
   CoA + 3,24-dioxocholest-4-en-26-oyl-CoA <=> 3-oxochol-4-en-24-oyl-CoA + propanoyl-CoA  (intracellular)
   Genes: MetaCyc_GH0Q_3848_MONOMER

523. thiocyanate aminohydrolase (MNXR33128_i), EC 3.5.5.8
   H(+) + 2 H2O + isothiocyanic acid <=> NH4(+) + H2O + carbonyl sulfide  (intracellular)
   Genes: MetaCyc_GH0Q_4381_MONOMER or MetaCyc_GH0Q_4382_MONOMER or MetaCyc_GH0Q_4383_MONOMER or MetaCyc_GH0Q_4384_MONOMER

524. MNXR37222_i, EC 2.5.1.61
   4 H(+) + H2O + 4 porphobilinogen(1-) <=> 4 H(+) + 4 NH4(+) + hydroxymethylbilane  (intracellular)
   Genes: MetaCyc_GH0Q_1748_MONOMER

525. MNXR32575_i, EC 4.2.1.75
   H2O + uroporphyrinogen III(8-) <=> hydroxymethylbilane  (intracellular)
   Genes: MetaCyc_GH0Q_6475_MONOMER

526. MNXR22523_i, EC 1.4.9.1
   H2O + an oxidized amicyanin + methylammonium <=> NH4(+) + a reduced amicyanin + formaldehyde  (intracellular)
   Genes: MetaCyc_GH0Q_2759_MONOMER

527. methanol:hydrogen-peroxide oxidoreductase (MNXR4427_i), EC 1.11.1.21, 1.11.1.6, 1.11.1.7
   2 H2O + formaldehyde <=> methanol + hydrogen peroxide  (intracellular)
   Genes: ROP_26040 or ROP_36800 or ROP_42190 or ROP_59990 or ROP_53190

528. MNXR62209_i, EC 3.1.1.1
   H2O + methyl (-)-jasmonate <=> H(+) + methanol + jasmonate  (intracellular)
   Genes: MetaCyc_GH0Q_1018_MONOMER or MetaCyc_GH0Q_1319_MONOMER or MetaCyc_GH0Q_1326_MONOMER or MetaCyc_GH0Q_3984_MONOMER or MetaCyc_GH0Q_4547_MONOMER or MetaCyc_GH0Q_4738_MONOMER or MetaCyc_GH0Q_5672_MONOMER or MetaCyc_GH0Q_5673_MONOMER

529. MNXR24752_i, EC 3.1.1.1
   H(+) + methanol + salicylate <=> methyl salicylate + H2O  (intracellular)
   Genes: MetaCyc_GH0Q_1018_MONOMER or MetaCyc_GH0Q_1319_MONOMER or MetaCyc_GH0Q_1326_MONOMER or MetaCyc_GH0Q_3984_MONOMER or MetaCyc_GH0Q_4547_MONOMER or MetaCyc_GH0Q_4738_MONOMER or MetaCyc_GH0Q_5672_MONOMER or MetaCyc_GH0Q_5673_MONOMER

530. MNXR21002_i, EC 3.1.1.1
   H(+) + methanol + indole-3-acetate <=> methyl indole-3-acetate + H2O  (intracellular)
   Genes: MetaCyc_GH0Q_1018_MONOMER or MetaCyc_GH0Q_1319_MONOMER or MetaCyc_GH0Q_1326_MONOMER or MetaCyc_GH0Q_3984_MONOMER or MetaCyc_GH0Q_4547_MONOMER or MetaCyc_GH0Q_4738_MONOMER or MetaCyc_GH0Q_5672_MONOMER or MetaCyc_GH0Q_5673_MONOMER

531. R09093 (MNXR18591_i)
   (6R)-5,10-methylenetetrahydrofolate + H2O <=> formaldehyde + (6S)-5,6,7,8-tetrahydrofolate  (intracellular)

532. N,N-Dimethylglycine:oxygen oxidoreductase (demethylating) (MNXR7386_i), EC 1.5.3.10
   H2O + dioxygen + N,N-dimethylglycine zwitterion <=> hydrogen peroxide + sarcosine + formaldehyde  (intracellular)
   Genes: MetaCyc_GH0Q_1512_MONOMER

533. MNXR62026_i, EC 2.1.2.9
   (6S)-5,6,7,8-tetrahydrofolate + N-formylmethionyl-tRNA(fMet) <=> 10-formyltetrahydrofolate(2-) + L-methionyl-tRNA(fMet)  (intracellular)
   Genes: MetaCyc_GH0Q_7000_MONOMER

534. MNXR20142_i, EC 1.4.3.2
   H(+) + H2O + dioxygen + L-argininium(1+) <=> H(+) + 5-guanidino-2-oxopentanoate + NH4(+) + hydrogen peroxide  (intracellular)
   Genes: MetaCyc_GH0Q_1715_MONOMER

535. L-Amino-acid:oxygen oxidoreductase (deaminating) (MNXR13332_i), EC 1.4.3.1, 1.4.3.11, 1.4.3.2, 1.4.3.3, 1.4.3.7
   H2O + an L-amino acid + dioxygen <=> NH4(+) + hydrogen peroxide + a 2-oxocarboxylate  (intracellular)
   Genes: MetaCyc_GH0Q_1715_MONOMER

536. L-Ornithine:2-oxo-acid aminotransferase (MNXR14790_i), EC 2.6.1.13
   L-ornithinium(1+) + a 2-oxocarboxylate <=> L-glutamic 5-semialdehyde zwitterion + an L-amino acid  (intracellular)
   Genes: MetaCyc_GH0Q_6275_MONOMER

537. MNXR36926_i, EC 3.4.13.9
   L-proline + an L-amino acid <=> a dipeptide with proline at carboxy terminal + H2O  (intracellular)
   Genes: MetaCyc_GH0Q_569_MONOMER

538. MNXR61741_i, EC 3.4.11.-, 3.4.11.13, 3.4.11.22, 3.4.11.23
   H2O + protein polypeptide chain <=> an L-amino acid + a peptide  (intracellular)
   Genes: MetaCyc_GH0Q_424_MONOMER or MetaCyc_GH0Q_425_MONOMER or MetaCyc_GH0Q_4324_MONOMER or MetaCyc_GH0Q_4957_MONOMER

539. MNXR61958_i, EC 2.3.2.2
   5-L-glutamyl amino acid + a peptide <=> a (5-L-glutamyl)-L-peptide + an L-amino acid  (intracellular)
   Genes: MetaCyc_GH0Q_4193_MONOMER or MetaCyc_GH0Q_4320_MONOMER

540. MNXR61739_i, EC 3.4.11.1, 3.4.11.14, 3.4.11.16, 3.4.11.9, 3.4.16.5, 3.4.17.1, 3.4.17.18, 3.4.17.19
   H2O + a peptide <=> an L-amino acid + a peptide  (intracellular)
   Genes: MetaCyc_GH0Q_424_MONOMER or MetaCyc_GH0Q_425_MONOMER or MetaCyc_GH0Q_4324_MONOMER or MetaCyc_GH0Q_4957_MONOMER or MetaCyc_GH0Q_881_MONOMER or MetaCyc_GH0Q_899_MONOMER

541. MNXR61806_i, EC 3.4.24.32, 3.5.1.28
   H2O + peptidoglycan <=> N-acetylmuramate + a peptide  (intracellular)
   Genes: MetaCyc_GH0Q_3496_MONOMER

542. MNXR61744_i, EC 3.4.11.18
   H2O + a protein with N-terminal methionine <=> L-methionine zwitterion + a peptide  (intracellular)
   Genes: MetaCyc_GH0Q_449_MONOMER or MetaCyc_GH0Q_6254_MONOMER or MetaCyc_GH0Q_6688_MONOMER

543. O-acetyl-L-homoserine:methanethiol 3-amino-3-carboxypropyltransferase (MNXR585_i), EC 2.5.1.49, 4.2.99.10
   H(+) + acetate + L-methionine zwitterion <=> methanethiol + O-acetyl-L-homoserine zwitterion  (intracellular)
   Genes: MetaCyc_GH0Q_1459_MONOMER or MetaCyc_GH0Q_5174_MONOMER or MetaCyc_GH0Q_6342_MONOMER

544. RXN-14007
   1-methylthio-xylulose 5-phosphate: C6H11O7PS + 2 H(+) <=> 1-deoxy-D-xylulose 5-phosphate(2-) + methanethiol  (intracellular)

545. R07464 (MNXR17318_i)
   4-methyl-5-(2-phosphonatooxyethyl)thiazole(2-) <=> C15815 + 1-deoxy-D-xylulose 5-phosphate(2-) + L-tyrosine zwitterion  (intracellular)
   Genes: ROP_19030 or ROP_33900

546. R07465 (MNXR17319_i)
   2-iminoacetate + C15815 + L-tyrosine zwitterion <=> 4-methyl-5-(2-phosphonatooxyethyl)thiazole(2-)  (intracellular)
   Genes: ROP_19030 or ROP_33900

547. L-phenylalanine,tetrahydrobiopterin:oxygen oxidoreductase(4-hydroxylating) (MNXR4244_i), EC 1.14.16.1
   5,6,7,8-tetrahydrobiopterin + dioxygen + L-phenylalanine <=> 4a-hydroxytetrahydrobiopterin + L-tyrosine zwitterion  (intracellular)

548. MNXR37718_i, EC 4.2.1.96
   4a-hydroxytetrahydrobiopterin <=> H2O + 7,8-dihydrobiopterin  (intracellular)
   Genes: MetaCyc_GH0Q_6037_MONOMER

549. MNXR37719_i, EC 1.5.1.-
   5,6,7,8-tetrahydrobiopterin + NAD(+) <=> H(+) + NADH(2-) + 7,8-dihydrobiopterin  (intracellular)

550. MNXR22349_i
   NADH(2-) + H2O <=> (6R)-6beta-hydroxy-1,4,5,6-tetrahydronicotinamide adenine dinucleotide  (intracellular)

551. MNXR22348_i
   NADH(2-) + H2O <=> (6S)-6beta-hydroxy-1,4,5,6-tetrahydronicotinamide adenine dinucleotide  (intracellular)

552. MNXR23952_i, EC 1.3.1.9
   H(+) + NADH(2-) + a trans dodec-2-enoyl-[acp] <=> a dodecanoyl-[acp] + NAD(+)  (intracellular)

553. MNXR63796_i, EC 2.3.1.41
   H(+) + a dodecanoyl-[acp] + malonyl-CoA <=> CoA + CO(2) + a 3-oxo-myristoyl-[acp]  (intracellular)
   Genes: MetaCyc_GH0Q_986_MONOMER or MetaCyc_GH0Q_1149_MONOMER

554. MNXR64010_i, EC 2.3.1.179
   a cis,cis-delta11,29-C48:2-[acp] + a malonyl-[acp] <=> a cis,cis-delta13,31-3-oxo-C50:2-[acp] + CO(2) + holo-[acyl-carrier protein]  (intracellular)
   Genes: MetaCyc_GH0Q_931_MONOMER or MetaCyc_GH0Q_1252_MONOMER

555. MNXR64011_i, EC 1.1.1.100
   H(+) + a cis,cis-delta13,31-3-oxo-C50:2-[acp] + NADPH <=> a cis,cis-delta13,31-3-hydroxy C50:2-[acp] + NADP(+)  (intracellular)
   Genes: MetaCyc_GH0Q_1341_MONOMER or MetaCyc_GH0Q_1816_MONOMER or MetaCyc_GH0Q_2082_MONOMER or MetaCyc_GH0Q_2392_MONOMER or MetaCyc_GH0Q_2751_MONOMER or MetaCyc_GH0Q_4434_MONOMER or MetaCyc_GH0Q_4620_MONOMER or MetaCyc_GH0Q_4697_MONOMER or MetaCyc_GH0Q_5292_MONOMER or MetaCyc_GH0Q_7057_MONOMER

556. MNXR24130_i, EC 1.1.1.100
   H(+) + a 3-oxo-cis-Δ5-dodecenoyl-[acp] + NADPH <=> a 3R-hydroxy cis Δ5-dodecenoyl-[acp] + NADP(+)  (intracellular)
   Genes: MetaCyc_GH0Q_1341_MONOMER or MetaCyc_GH0Q_1816_MONOMER or MetaCyc_GH0Q_2082_MONOMER or MetaCyc_GH0Q_2392_MONOMER or MetaCyc_GH0Q_2751_MONOMER or MetaCyc_GH0Q_4434_MONOMER or MetaCyc_GH0Q_4620_MONOMER or MetaCyc_GH0Q_4697_MONOMER or MetaCyc_GH0Q_5292_MONOMER or MetaCyc_GH0Q_7057_MONOMER

557. MNXR24131_i, EC 4.2.1.59
   a trans-Δ3-cis-Δ5-dodecenoyl-[acp] + H2O <=> a 3R-hydroxy cis Δ5-dodecenoyl-[acp]  (intracellular)

558. MNXR24442_i, EC 1.1.1.100
   NADPH + a 3-oxo-behenoyl-[acp] <=> NADP(+) + a (R)-3-hydroxybehenoyl-[acp]  (intracellular)
   Genes: MetaCyc_GH0Q_1341_MONOMER or MetaCyc_GH0Q_1816_MONOMER or MetaCyc_GH0Q_2082_MONOMER or MetaCyc_GH0Q_2392_MONOMER or MetaCyc_GH0Q_2751_MONOMER or MetaCyc_GH0Q_4434_MONOMER or MetaCyc_GH0Q_4620_MONOMER or MetaCyc_GH0Q_4697_MONOMER or MetaCyc_GH0Q_5292_MONOMER or MetaCyc_GH0Q_7057_MONOMER

559. MNXR24505_i, EC 4.2.1.-
   H2O + a trans-docos-2-enoyl-[acp] <=> a (R)-3-hydroxybehenoyl-[acp]  (intracellular)

560. MNXR64075_i, EC 1.1.1.100
   H(+) + a cis,cis-delta11,23-3-oxo-C42:2-[acp] + NADPH <=> a cis,cis-delta11,23-3-hydroxyC42:2-[acp] + NADP(+)  (intracellular)
   Genes: MetaCyc_GH0Q_1341_MONOMER or MetaCyc_GH0Q_1816_MONOMER or MetaCyc_GH0Q_2082_MONOMER or MetaCyc_GH0Q_2392_MONOMER or MetaCyc_GH0Q_2751_MONOMER or MetaCyc_GH0Q_4434_MONOMER or MetaCyc_GH0Q_4620_MONOMER or MetaCyc_GH0Q_4697_MONOMER or MetaCyc_GH0Q_5292_MONOMER or MetaCyc_GH0Q_7057_MONOMER

561. MNXR23861_i, EC 1.1.1.100
   H(+) + NADPH + an acetoacetyl-[acp] <=> NADP(+) + a (R)-3-hydroxybutanoyl-[acp]  (intracellular)
   Genes: MetaCyc_GH0Q_1149_MONOMER or MetaCyc_GH0Q_1341_MONOMER or MetaCyc_GH0Q_1816_MONOMER or MetaCyc_GH0Q_2082_MONOMER or MetaCyc_GH0Q_2392_MONOMER or MetaCyc_GH0Q_2751_MONOMER or MetaCyc_GH0Q_4434_MONOMER or MetaCyc_GH0Q_4620_MONOMER or MetaCyc_GH0Q_4697_MONOMER or MetaCyc_GH0Q_5292_MONOMER or MetaCyc_GH0Q_7057_MONOMER

562. MNXR20006_i, EC 4.2.1.59
   H2O + a crotonyl-[acp] <=> a (R)-3-hydroxybutanoyl-[acp]  (intracellular)
   Genes: MetaCyc_GH0Q_1149_MONOMER

563. RXN0-7020
   2,5-didehydro-D-gluconate + NADPH + H(+) <=> 2-dehydro-L-idonate + NADP(+)  (intracellular)
   Genes: MetaCyc_GH0Q_5131_MONOMER

564. MNXR62733_i, EC 1.1.1.100
   H(+) + NADPH + 3-oxo-eicosatrienoyl-CoA <=> NADP(+) + 3-hydroxy-eicosatrienoyl-CoA  (intracellular)
   Genes: MetaCyc_GH0Q_1341_MONOMER or MetaCyc_GH0Q_1816_MONOMER or MetaCyc_GH0Q_2082_MONOMER or MetaCyc_GH0Q_2392_MONOMER or MetaCyc_GH0Q_2751_MONOMER or MetaCyc_GH0Q_4434_MONOMER or MetaCyc_GH0Q_4620_MONOMER or MetaCyc_GH0Q_4697_MONOMER or MetaCyc_GH0Q_5292_MONOMER or MetaCyc_GH0Q_7057_MONOMER